Organism: Paenibacillus agilis. Proteins placed by automatic annotation (unreviewed entries).

Sub-pathway: S-adenosylmethioninamine from S-adenosyl-L-methionine
Step 1 of 1: adenosylmethionine decarboxylase (EC 4.1.1.50). Genes: speH (FPZ44_22380, A0A559IHT2)
  S-adenosyl-L-methionine + H(+) = S-adenosyl 3-(methylsulfanyl)propylamine + CO2 [RHEA:15981]

Pathway: S-adenosylmethioninamine biosynthesis (amine and polyamine biosynthesis) in Paenibacillus agilis.
